AMY2B
Organism: Homo sapiens
Evidence: text mining, prediction, high-throughput screens or automatic expansion of pathway diagrams; not curated as such by hand
Identifier: P19961
Protein name: Alpha-amylase 2B

Text-mined or predicted regulation:
1. Transcription factors without a cited paper, each regulates transcription of AMY2B: ESR1 [PAZAR, DoRothEA confidence D]; SATB1 [ReMap, DoRothEA confidence D]